A KEGG organism pathway
Organism: Woronichinia naegeliana (Prokaryotes > Bacteria > Cyanobacteriota > Woronichinia)
Genes are placed on KEGG's reference pathway by orthology. The organism may not use every step.
Only part of this genome's gene assignments is listed here.

Reactions:
  UDP-alpha-D-galactose <=> UDP-glucose. UDP-glucose <=> UDP-alpha-D-galactose (R00291, EC 5.1.3.2). Catalysed by UDP-glucose 4-epimerase: galE (KA717_10710), galE (KA717_37560).
  D-Tagatose 6-phosphate <=> D-Tagatose 1,6-bisphosphate. D-Tagatose 6-phosphate + ATP <=> D-Tagatose 1,6-bisphosphate + ADP (R03236, EC 2.7.1.11). Catalysed by ATP-dependent phosphofructokinase / diphosphate-dependent phosphofructokinase: KA717_36700.
  alpha-D-Glucose <=> alpha-D-Glucose 6-phosphate. ATP + alpha-D-Glucose <=> ADP + alpha-D-Glucose 6-phosphate (R01786, EC 2.7.1.2). Catalysed by glucokinase: glk (KA717_34595); glucokinase: KA717_12490.
  D-Glucose 1-phosphate <=> alpha-D-Glucose 6-phosphate (R00959, EC 5.4.2.2). Catalysed by phosphoglucomutase: pgm (KA717_04045).

This pathway is Galactose metabolism - Woronichinia naegeliana.
KEGG pathway wna00052
Class: Metabolism > Carbohydrate metabolism
